molybdenum cofactor biosynthesis in Lelliottia amnigena
Subsystem of Lelliottia_amnigena_S10_bc10_testmultiplegenomes (TheMEMOLab/SalmonMicrobialGenomeAtlas_SMGA), a genome-scale metabolic model of Lelliottia amnigena. It holds 6 reactions and 7 genes.
The model file names no subsystems; reactions are grouped by the subsystem or pathway that their identifiers have in BiGG, VMH, KEGG or MetaCyc, so a group may be only a fragment of its pathway.

1. ATP molybdopterin adenylyltransferase, EC 2.7.7.75
   ATP + M02488 ⇌ Diphosphate + 5'-O-{[({[(5aR,8R,9aR)-2-amino-4-oxo-6-sulfanyl-7-sulfido-3,5,5a,8,9a,10-hexahydro-4H-pyrano[3,2-g]pteridin-8-yl]methoxy}phosphinato)oxy]phosphinato}adenosine  (cytosol)
   Genes: Lelliottia_amnigena_S10_bc10__testmultiplegenomes.RAST.CDS.3552

2. adenylyl molybdopterin molybdate molybdate transferase AMP forming, EC 2.10.1.1
   H+ + 5'-O-{[({[(5aR,8R,9aR)-2-amino-4-oxo-6-sulfanyl-7-sulfido-3,5,5a,8,9a,10-hexahydro-4H-pyrano[3,2-g]pteridin-8-yl]methoxy}phosphinato)oxy]phosphinato}adenosine + Molybdate → H2O + AMP + Mo-molybdopterin  (cytosol)
   Genes: Lelliottia_amnigena_S10_bc10__testmultiplegenomes.RAST.CDS.4379 or Lelliottia_amnigena_S10_bc10__testmultiplegenomes.RAST.CDS.4380

3. adenylyltransferase and sulfurtransferase MOCS3, EC 2.7.7.80
   Diphosphate + Carboxyadenylated-MPT-synthases → ATP + cpd27484  (cytosol)
   Genes: Lelliottia_amnigena_S10_bc10__testmultiplegenomes.RAST.CDS.4378

4. thiocarboxylated molybdopterin synthase cyclic pyranopterin monophosphate sulfurtransferase, EC 2.8.1.12
   M02488 + 2 cpd27484 → H2O + 8-amino-2,12,12-trihydroxy-4,4a,5a,6,9,10,11,11a,12,12a-decahydro-[1,3,2]dioxaphosphinino[4',5':5,6]pyrano[3,2-g]pteridine 2-oxide + 2 Thiocarboxylated-MPT-synthases  (cytosol)
   Genes: Lelliottia_amnigena_S10_bc10__testmultiplegenomes.RAST.CDS.4321

5. R_rxn45996, EC 4.6.1.17
   H2O + (8S)-3',8-cyclo-7,8-dihydroguanosine 5'-triphosphate ⇌ Diphosphate + 8-amino-2,12,12-trihydroxy-4,4a,5a,6,9,10,11,11a,12,12a-decahydro-[1,3,2]dioxaphosphinino[4',5':5,6]pyrano[3,2-g]pteridine 2-oxide  (cytosol)
   Genes: Lelliottia_amnigena_S10_bc10__testmultiplegenomes.RAST.CDS.4319

6. R_rxn45425, EC 4.1.99.22
   S-Adenosyl-L-methionine + GTP + A(H2) ⇌ H+ + L-Methionine + 5'-Deoxyadenosine + an oxidized electron carrier + (8S)-3',8-cyclo-7,8-dihydroguanosine 5'-triphosphate  (cytosol)
   Genes: Lelliottia_amnigena_S10_bc10__testmultiplegenomes.RAST.CDS.4317